Mismatch repair - Chlamydia caviae
KEGG pathway cca03430
Organism: Chlamydia caviae (Prokaryotes > Bacteria > Chlamydiota > Chlamydia)
Projected from a reference pathway through KEGG orthologs, so not all of it need apply to this organism.
Class: Genetic Information Processing > Replication and repair

DNA mismatch repair (MMR) is a highly conserved biological pathway that plays a key role in maintaining genomic stability. MMR corrects DNA mismatches generated during DNA replication, thereby preventing mutations from becoming permanent in dividing cells. MMR also suppresses homologous recombination and was recently shown to play a role in DNA damage signaling. Defects in MMR are associated with genome-wide instability, predisposition to certain types of cancer including HNPCC, resistance to certain chemotherapeutic agents, and abnormalities in meiosis and sterility in mammalian systems. The Escherichia coli MMR pathway has been extensively studied and is well characterized. In E. coli, the mismatch-activated MutS-MutL-ATP complex licenses MutH to incise the nearest unmethylated GATC sequence. UvrD and an exonuclease generate a gap. This gap is filled by pol III and DNA ligase. The GATC sites are then methylated by Dam. Several human MMR proteins have been identified based on their homology to E. coli MMR proteins. These include human homologs of MutS and MutL. Although E. coli MutS and MutL proteins are homodimers, human MutS and MutL homologs are heterodimers. The role of hemimethylated dGATC sites as a signal for strand discrimination is not conserved from E. coli to human. Human MMR is presumed to be nick-directed in vivo, and is thought to discriminate daughter and template strands using a strand-specific nick.

Genes:
  mutS (CCA_00829): DNA mismatch repair protein MutS [K03555]
  mutL (CCA_00951): DNA mismatch repair protein mutL [K03572]
  pcrA (CCA_00985): ATP-dependent helicase PcrA [K03657; EC 5.6.2.4]
  xseA (CCA_00307): exodeoxyribonuclease, large subunit [K03601; EC 3.1.11.6]
  xseB (CCA_00306): exodeoxyribonuclease VII, small subunit [K03602; EC 3.1.11.6]
  recJ (CCA_00179): single-stranded-DNA-specific exonuclease RecJ [K07462; EC 3.1.-.-]
  ssb (CCA_00410): single-strand binding protein [K03111]
  dnaE (CCA_00073): DNA polymerase III, alpha subunit [K02337; EC 2.7.7.7]
  dnaN (CCA_00445): DNA polymerase III, beta chain [K02338; EC 2.7.7.7]
  dnaZ (CCA_00331): DNA polymerase III, gamma subunit [K02343; EC 2.7.7.7]
  CCA_00509: DNA polymerase III, tau subunit, putative [K02343; EC 2.7.7.7]
  CCA_00413: conserved hypothetical protein [K02340; EC 2.7.7.7]
  dnaQ-1 (CCA_00085): DNA polymerase III, epsilon chain [K02342; EC 2.7.7.7]
  dnaQ-2 (CCA_00384): DNA polymerase III, epsilon chain [K02342; EC 2.7.7.7]
  ligA (CCA_00617): DNA ligase [K01972; EC 6.5.1.2]
